# SapurV1A.0030s0410 targets

Organism: Salix purpurea
Source: PlantRegMap
Method: promoter scan with the factor's binding motif, no further support

Genes with the motif in their promoter (442):
SapurV1A.0001s1780 SapurV1A.0001s1840 SapurV1A.0001s2390 SapurV1A.0002s0170 SapurV1A.0002s0760 SapurV1A.0002s1000 SapurV1A.0003s0660 SapurV1A.0003s0860 SapurV1A.0004s0300 SapurV1A.0004s0650 SapurV1A.0006s0420 SapurV1A.0007s0660 SapurV1A.0007s0690 SapurV1A.0007s0710 SapurV1A.0007s1080 SapurV1A.0007s1230 SapurV1A.0008s0870 SapurV1A.0009s0390 SapurV1A.0009s0570 SapurV1A.0010s0140 SapurV1A.0013s0130 SapurV1A.0013s0410 SapurV1A.0013s0830 SapurV1A.0014s0260 SapurV1A.0014s0590
SapurV1A.0016s0950 SapurV1A.0017s0040 SapurV1A.0017s0110 SapurV1A.0017s0120 SapurV1A.0018s0620 SapurV1A.0019s0690 SapurV1A.0019s0830 SapurV1A.0019s1120 SapurV1A.0020s0410 SapurV1A.0022s0180 SapurV1A.0023s0920 SapurV1A.0025s0140 SapurV1A.0025s0230 SapurV1A.0027s0200 SapurV1A.0027s0310 SapurV1A.0028s0520 SapurV1A.0032s0130 SapurV1A.0033s0500 SapurV1A.0033s0710 SapurV1A.0036s0510 SapurV1A.0036s0800 SapurV1A.0037s0500 SapurV1A.0038s0030 SapurV1A.0038s0780 SapurV1A.0041s0460
SapurV1A.0042s0250 SapurV1A.0046s0010 SapurV1A.0050s0250 SapurV1A.0051s0280 SapurV1A.0051s0500 SapurV1A.0052s0050 SapurV1A.0052s0510 SapurV1A.0053s0610 SapurV1A.0056s0020 SapurV1A.0056s0060 SapurV1A.0057s0420 SapurV1A.0057s0580 SapurV1A.0060s0550 SapurV1A.0065s0530 SapurV1A.0068s0820 SapurV1A.0070s0510 SapurV1A.0071s0080 SapurV1A.0072s0150 SapurV1A.0073s0500 SapurV1A.0075s0190 SapurV1A.0077s0430 SapurV1A.0078s0350 SapurV1A.0079s0130 SapurV1A.0081s0170 SapurV1A.0081s0220
SapurV1A.0085s0230 SapurV1A.0086s0050 SapurV1A.0086s0220 SapurV1A.0086s0500 SapurV1A.0086s0510 SapurV1A.0088s0140 SapurV1A.0089s0490 SapurV1A.0092s0640 SapurV1A.0092s0650 SapurV1A.0093s0030 SapurV1A.0093s0110 SapurV1A.0094s0520 SapurV1A.0095s0190 SapurV1A.0095s0200 SapurV1A.0095s0210 SapurV1A.0095s0550 SapurV1A.0100s0270 SapurV1A.0101s0300 SapurV1A.0103s0010 SapurV1A.0105s0220 SapurV1A.0119s0420 SapurV1A.0121s0140 SapurV1A.0123s0180 SapurV1A.0124s0060 SapurV1A.0126s0160
SapurV1A.0130s0210 SapurV1A.0130s0270 SapurV1A.0131s0230 SapurV1A.0131s0310 SapurV1A.0132s0140 SapurV1A.0139s0350 SapurV1A.0140s0460 SapurV1A.0141s0300 SapurV1A.0143s0070 SapurV1A.0145s0090 SapurV1A.0149s0520 SapurV1A.0150s0220 SapurV1A.0159s0330 SapurV1A.0160s0260 SapurV1A.0166s0340 SapurV1A.0167s0020 SapurV1A.0171s0390 SapurV1A.0175s0020 SapurV1A.0176s0300 SapurV1A.0179s0120 SapurV1A.0181s0140 SapurV1A.0186s0200 SapurV1A.0186s0240 SapurV1A.0186s0250 SapurV1A.0188s0090
SapurV1A.0189s0100 SapurV1A.0196s0070 SapurV1A.0198s0410 SapurV1A.0199s0030 SapurV1A.0205s0230 SapurV1A.0212s0200 SapurV1A.0214s0010 SapurV1A.0214s0370 SapurV1A.0215s0230 SapurV1A.0216s0060 SapurV1A.0219s0140 SapurV1A.0220s0370 SapurV1A.0221s0230 SapurV1A.0222s0130 SapurV1A.0225s0010 SapurV1A.0227s0040 SapurV1A.0229s0060 SapurV1A.0231s0140 SapurV1A.0237s0140 SapurV1A.0241s0250 SapurV1A.0243s0280 SapurV1A.0248s0090 SapurV1A.0251s0210 SapurV1A.0255s0270 SapurV1A.0263s0030
SapurV1A.0263s0040 SapurV1A.0263s0090 SapurV1A.0270s0050 SapurV1A.0271s0150 SapurV1A.0280s0190 SapurV1A.0282s0280 SapurV1A.0283s0180 SapurV1A.0299s0320 SapurV1A.0303s0080 SapurV1A.0306s0240 SapurV1A.0307s0200 SapurV1A.0308s0210 SapurV1A.0308s0240 SapurV1A.0309s0090 SapurV1A.0309s0240 SapurV1A.0312s0190 SapurV1A.0312s0210 SapurV1A.0312s0260 SapurV1A.0314s0210 SapurV1A.0314s0250 SapurV1A.0315s0110 SapurV1A.0315s0160 SapurV1A.0316s0300 SapurV1A.0316s0310 SapurV1A.0321s0050
SapurV1A.0324s0240 SapurV1A.0330s0190 SapurV1A.0335s0080 SapurV1A.0344s0280 SapurV1A.0352s0040 SapurV1A.0354s0110 SapurV1A.0356s0140 SapurV1A.0357s0010 SapurV1A.0373s0070 SapurV1A.0374s0090 SapurV1A.0374s0100 SapurV1A.0379s0090 SapurV1A.0382s0290 SapurV1A.0383s0120 SapurV1A.0390s0230 SapurV1A.0393s0200 SapurV1A.0394s0190 SapurV1A.0396s0040 SapurV1A.0399s0030 SapurV1A.0404s0180 SapurV1A.0404s0290 SapurV1A.0413s0130 SapurV1A.0429s0150 SapurV1A.0434s0010 SapurV1A.0437s0110
SapurV1A.0441s0180 SapurV1A.0445s0240 SapurV1A.0447s0060 SapurV1A.0453s0110 SapurV1A.0460s0110 SapurV1A.0468s0240 SapurV1A.0472s0210 SapurV1A.0472s0220 SapurV1A.0476s0060 SapurV1A.0477s0170 SapurV1A.0485s0210 SapurV1A.0489s0030 SapurV1A.0490s0190 SapurV1A.0490s0230 SapurV1A.0491s0020 SapurV1A.0500s0250 SapurV1A.0502s0170 SapurV1A.0508s0070 SapurV1A.0508s0100 SapurV1A.0511s0180 SapurV1A.0520s0020 SapurV1A.0520s0060 SapurV1A.0527s0250 SapurV1A.0534s0100 SapurV1A.0538s0090
SapurV1A.0543s0090 SapurV1A.0545s0080 SapurV1A.0553s0030 SapurV1A.0554s0030 SapurV1A.0556s0030 SapurV1A.0556s0040 SapurV1A.0557s0310 SapurV1A.0559s0350 SapurV1A.0563s0050 SapurV1A.0566s0210 SapurV1A.0575s0030 SapurV1A.0579s0150 SapurV1A.0587s0110 SapurV1A.0593s0160 SapurV1A.0594s0040 SapurV1A.0594s0130 SapurV1A.0595s0100 SapurV1A.0597s0150 SapurV1A.0604s0070 SapurV1A.0607s0270 SapurV1A.0609s0110 SapurV1A.0611s0050 SapurV1A.0612s0110 SapurV1A.0614s0110 SapurV1A.0620s0130
SapurV1A.0626s0220 SapurV1A.0629s0020 SapurV1A.0633s0170 SapurV1A.0637s0020 SapurV1A.0641s0100 SapurV1A.0651s0070 SapurV1A.0655s0060 SapurV1A.0655s0120 SapurV1A.0657s0060 SapurV1A.0657s0070 SapurV1A.0657s0140 SapurV1A.0677s0030 SapurV1A.0677s0050 SapurV1A.0678s0070 SapurV1A.0678s0120 SapurV1A.0678s0140 SapurV1A.0689s0090 SapurV1A.0690s0050 SapurV1A.0695s0040 SapurV1A.0695s0050 SapurV1A.0699s0080 SapurV1A.0701s0140 SapurV1A.0701s0190 SapurV1A.0706s0120 SapurV1A.0708s0170
SapurV1A.0709s0020 SapurV1A.0717s0130 SapurV1A.0722s0110 SapurV1A.0738s0010 SapurV1A.0740s0090 SapurV1A.0742s0130 SapurV1A.0761s0070 SapurV1A.0762s0100 SapurV1A.0772s0070 SapurV1A.0777s0110 SapurV1A.0790s0170 SapurV1A.0798s0010 SapurV1A.0810s0180 SapurV1A.0816s0070 SapurV1A.0818s0080 SapurV1A.0839s0120 SapurV1A.0842s0170 SapurV1A.0845s0160 SapurV1A.0857s0010 SapurV1A.0862s0100 SapurV1A.0878s0030 SapurV1A.0879s0090 SapurV1A.0880s0020 SapurV1A.0898s0070 SapurV1A.0929s0020
SapurV1A.0942s0060 SapurV1A.0947s0080 SapurV1A.0958s0080 SapurV1A.0971s0100 SapurV1A.0974s0050 SapurV1A.0976s0010 SapurV1A.0978s0110 SapurV1A.0989s0040 SapurV1A.1017s0040 SapurV1A.1018s0130 SapurV1A.1032s0040 SapurV1A.1089s0030 SapurV1A.1096s0100 SapurV1A.1096s0140 SapurV1A.1097s0010 SapurV1A.1110s0060 SapurV1A.1131s0080 SapurV1A.1135s0040 SapurV1A.1135s0060 SapurV1A.1135s0070 SapurV1A.1138s0050 SapurV1A.1156s0140 SapurV1A.1156s0160 SapurV1A.1159s0040 SapurV1A.1160s0110
SapurV1A.1162s0010 SapurV1A.1162s0020 SapurV1A.1172s0100 SapurV1A.1176s0060 SapurV1A.1185s0090 SapurV1A.1185s0120 SapurV1A.1186s0080 SapurV1A.1187s0030 SapurV1A.1188s0090 SapurV1A.1188s0100 SapurV1A.1195s0110 SapurV1A.1200s0120 SapurV1A.1208s0020 SapurV1A.1209s0020 SapurV1A.1210s0010 SapurV1A.1230s0010 SapurV1A.1238s0080 SapurV1A.1240s0100 SapurV1A.1249s0090 SapurV1A.1253s0020 SapurV1A.1267s0040 SapurV1A.1271s0130 SapurV1A.1272s0010 SapurV1A.1280s0010 SapurV1A.1286s0050
SapurV1A.1290s0120 SapurV1A.1301s0020 SapurV1A.1303s0040 SapurV1A.1366s0010 SapurV1A.1388s0050 SapurV1A.1392s0040 SapurV1A.1412s0100 SapurV1A.1412s0110 SapurV1A.1422s0020 SapurV1A.1426s0010 SapurV1A.1433s0020 SapurV1A.1438s0030 SapurV1A.1440s0080 SapurV1A.1443s0050 SapurV1A.1446s0050 SapurV1A.1450s0090 SapurV1A.1461s0070 SapurV1A.1480s0050 SapurV1A.1507s0020 SapurV1A.1532s0050 SapurV1A.1538s0010 SapurV1A.1544s0090 SapurV1A.1549s0040 SapurV1A.1571s0010 SapurV1A.1574s0020
SapurV1A.1575s0050 SapurV1A.1613s0020 SapurV1A.1638s0100 SapurV1A.1655s0010 SapurV1A.1699s0040 SapurV1A.1701s0020 SapurV1A.1730s0050 SapurV1A.1773s0030 SapurV1A.1773s0040 SapurV1A.1776s0030 SapurV1A.1824s0020 SapurV1A.1835s0020 SapurV1A.1882s0010 SapurV1A.1948s0020 SapurV1A.1972s0030 SapurV1A.1990s0010 SapurV1A.1991s0010 SapurV1A.1991s0020 SapurV1A.1991s0030 SapurV1A.2096s0010 SapurV1A.2173s0020 SapurV1A.2182s0010 SapurV1A.2186s0030 SapurV1A.2250s0010 SapurV1A.2256s0040
SapurV1A.2290s0020 SapurV1A.2303s0010 SapurV1A.2349s0040 SapurV1A.2368s0060 SapurV1A.2391s0010 SapurV1A.2447s0010 SapurV1A.2544s0020 SapurV1A.2609s0010 SapurV1A.2648s0030 SapurV1A.2833s0030 SapurV1A.2843s0020 SapurV1A.2868s0010 SapurV1A.2897s0030 SapurV1A.2935s0010 SapurV1A.2947s0030 SapurV1A.2952s0030 SapurV1A.3068s0020 SapurV1A.3074s0020 SapurV1A.3209s0020 SapurV1A.3211s0010 SapurV1A.3326s0010 SapurV1A.3337s0010 SapurV1A.3357s0040 SapurV1A.3480s0020 SapurV1A.3544s0010
SapurV1A.3566s0020 SapurV1A.3626s0010 SapurV1A.3713s0010 SapurV1A.3749s0020 SapurV1A.4461s0010 SapurV1A.4741s0010 SapurV1A.5107s0020 SapurV1A.5312s0010 SapurV1A.5761s0010 SapurV1A.6280s0010 SapurV1A.6335s0010 SapurV1A.6413s0010 SapurV1A.7634s0010 SapurV1A.8224s0010 SapurV1A.8642s0010 SapurV1A.9120s0010 SapurV1A.9202s0010
